Organism: Beta vulgaris subsp. vulgaris
Source: MapMan bin assignment (MapMan store resource 534)

Genes assigned to this bin (2):
- bv6_128030_scua
- bv6_127880_usqz

MapMan bin: Protein modification > phosphorylation > CMGC protein kinase superfamily > CK-II protein kinase heterodimer > catalytic subunit alpha
Identifier: 18.4.3.9.1
Parent bin: Protein modification > phosphorylation > CMGC protein kinase superfamily > CK-II protein kinase heterodimer
